One subsystem of EMBL GEMs Vibrio litoralis DSM 17657, a genome-scale metabolic model of Vibrio litoralis DSM 17657: 161 reactions and 150 genes.
The model file names no subsystems; reactions are grouped by the subsystem or pathway that their identifiers have in BiGG, VMH, KEGG or MetaCyc, so a group may be only a fragment of its pathway.

reaction | equation | compartment | EC | gene rule | PMID
4-amino-4-deoxychorismate synthase | Chorismate + L-Glutamine → 4-amino-4-deoxychorismate + L-Glutamate | cytosol | 2.6.1.85 | WP_027696462.1 and WP_038149897.1 | -
4-aminobenzoate synthase | 4-amino-4-deoxychorismate → 4-Aminobenzoate + H+ + Pyruvate | cytosol | 4.1.3.38 | WP_027697109.1 or WP_027697110.1 | -
Dihydropteroate synthase | 4-Aminobenzoate + 6-hydroxymethyl-dihydropterin pyrophosphate → Dihydropteroate + Diphosphate | cytosol | 2.5.1.15 | WP_027697604.1 | -
Dihydrofolate synthase | ATP + Dihydropteroate + L-Glutamate → ADP + 7,8-Dihydrofolate + H+ + Phosphate | cytosol | 6.3.2.17 | WP_027697399.1 | -
Dihydrofolate reductase | 7,8-Dihydrofolate + H+ + NADPH ⇌ NADP+ + 5,6,7,8-Tetrahydrofolate | cytosol | 1.5.1.3 | WP_027696237.1 or WP_027697870.1 | -
1-deoxy-D-xylulose 5-phosphate synthase | Glyceraldehyde 3-phosphate + H+ + Pyruvate → CO2 + 1-deoxy-D-xylulose 5-phosphate | cytosol | 2.2.1.7 | WP_027696885.1 | -
1-deoxy-D-xylulose reductoisomerase | 1-deoxy-D-xylulose 5-phosphate + H+ + NADPH → 2-C-methyl-D-erythritol 4-phosphate + NADP+ | cytosol | 1.1.1.267 | WP_027696913.1 | -
2-C-methyl-D-erythritol 4-phosphate cytidylyltransferase | 2-C-methyl-D-erythritol 4-phosphate + CTP + H+ → 4-(cytidine 5'-diphospho)-2-C-methyl-D-erythritol + Diphosphate | cytosol | 2.7.7.60 | WP_027697641.1 | -
4-(cytidine 5'-diphospho)-2-C-methyl-D-erythritol kinase | 4-(cytidine 5'-diphospho)-2-C-methyl-D-erythritol + ATP → 2-phospho-4-(cytidine 5'-diphospho)-2-C-methyl-D-erythritol + ADP + H+ | cytosol | 2.7.1.148 | WP_051241338.1 | -
2-C-methyl-D-erythritol 2,4-cyclodiphosphate synthase | 2-phospho-4-(cytidine 5'-diphospho)-2-C-methyl-D-erythritol → 2-C-methyl-D-erythritol 2,4-cyclodiphosphate + CMP | cytosol | 4.6.1.12 | WP_027697640.1 | -
2C-methyl-D-erythritol 2,4 cyclodiphosphate dehydratase | 2-C-methyl-D-erythritol 2,4-cyclodiphosphate + NADH → 1-hydroxy-2-methyl-2-(E)-butenyl 4-diphosphate + H2O + NAD+ | cytosol | - | WP_027696778.1 | -
1-hydroxy-2-methyl-2-(E)-butenyl 4-diphosphate reductase (dmpp) | H+ + 1-hydroxy-2-methyl-2-(E)-butenyl 4-diphosphate + NADH → Dimethylallyl diphosphate + H2O + NAD+ | cytosol | 1.17.1.2 | WP_027696121.1 or WP_038149986.1 | -
Dimethylallyltranstransferase | Dimethylallyl diphosphate + Isopentenyl diphosphate → Geranyl diphosphate + Diphosphate | cytosol | 2.5.1.1 | WP_027696886.1 | -
Geranyltranstransferase | Geranyl diphosphate + Isopentenyl diphosphate → Farnesyl diphosphate + Diphosphate | cytosol | 2.5.1.10 | WP_027696886.1 | -
Heme O synthase | Farnesyl diphosphate + H2O + Protoheme → Heme O + Diphosphate | cytosol | 2.5.1.- | WP_027696825.1 or WP_083962760.1 | -
Octaprenyl pyrophosphate synthase | Farnesyl diphosphate + 5 Isopentenyl diphosphate → All-trans-Octaprenyl diphosphate + 5 Diphosphate | cytosol | 2.5.1.90 | WP_027697875.1 | -
1,4-dihydroxy-2-naphthoate octaprenyltransferase | 1,4-Dihydroxy-2-naphthoate + All-trans-Octaprenyl diphosphate → 2-Demethylmenaquinone 8 + CO2 + H+ + Diphosphate | cytosol | - | WP_027696427.1 | -
S-adenosylmethione:2-demethylmenaquinone methyltransferase | 2-Demethylmenaquinone 8 + S-Adenosyl-L-methionine → S-Adenosyl-L-homocysteine + H+ + Menaquinone 8 | cytosol | - | WP_027695427.1 or WP_027696426.1 or WP_038149351.1 | -
L-aspartate oxidase | L-Aspartate + Menaquinone 8 → H+ + Iminoaspartate + Menaquinol 8 | cytosol | - | WP_027697660.1 | -
Quinolinate synthase | Dihydroxyacetone phosphate + Iminoaspartate → 2 H2O + Phosphate + Quinolinate | cytosol | 2.5.1.72 | WP_027697188.1 | -
Nicotinate-nucleotide diphosphorylase (carboxylating) | 2 H+ + 5-Phospho-alpha-D-ribose 1-diphosphate + Quinolinate → CO2 + Nicotinate D-ribonucleotide + Diphosphate | cytosol | 2.4.2.19 | WP_027696323.1 | -
1,4-dihydroxy-2-naphthoate octaprenyltransferase | 1,4-Dihydroxy-2-naphthoate + H+ + All-trans-Octaprenyl diphosphate → 2-Demethylmenaquinol 8 + CO2 + Diphosphate | cytosol | 2.5.1.74 | WP_027696427.1 | -
S-adenosylmethione:2-demthylmenaquinole methyltransferase (menaquinone 8) | 2-Demethylmenaquinol 8 + S-Adenosyl-L-methionine → S-Adenosyl-L-homocysteine + H+ + Menaquinol 8 | cytosol | 2.1.1.163 | WP_027695427.1 | -
Hydroxybenzoate octaprenyltransferase | 4-Hydroxybenzoate + All-trans-Octaprenyl diphosphate → 3-Octaprenyl-4-hydroxybenzoate + Diphosphate | cytosol | 2.5.1.39 | WP_027695114.1 | -
Octaprenyl-hydroxybenzoate decarboxylase | 3-Octaprenyl-4-hydroxybenzoate + H+ → 2-Octaprenylphenol + CO2 | cytosol | 4.1.1.98 | WP_027695440.1 | -
2-Octaprenylphenol hydroxylase | 2-Octaprenylphenol + 0.5 O2 → 2-Octaprenyl-6-hydroxyphenol | cytosol | - | WP_027695429.1 | -
Undecaprenyl diphosphate synthase | Farnesyl diphosphate + 8 Isopentenyl diphosphate → 8 Diphosphate + Undecaprenyl diphosphate | cytosol | 2.5.1, 2.5.1.31, 2.5.1. | WP_027696911.1 | -
1-hydroxy-2-methyl-2-(E)-butenyl 4-diphosphate reductase (ipdp) | H+ + 1-hydroxy-2-methyl-2-(E)-butenyl 4-diphosphate + NADH → H2O + Isopentenyl diphosphate + NAD+ | cytosol | 1.17.1.2 | WP_027696121.1 or WP_038149986.1 | -
2C-methyl-D-erythritol 2,4 cyclodiphosphate dehydratase | 2-C-methyl-D-erythritol 2,4-cyclodiphosphate + 2 Flavodoxin reduced + H+ → 2 Flavodoxin semi oxidized + 1-hydroxy-2-methyl-2-(E)-butenyl 4-diphosphate + H2O | cytosol | - | (WP_027696252.1 and WP_027696778.1) or (WP_027696778.1 and WP_027696996.1) | -
Pyridoxine 5'-phosphate synthase | 1-deoxy-D-xylulose 5-phosphate + NAD+ + O-Phospho-4-hydroxy-L-threonine → CO2 + H+ + 2 H2O + NADH + Pyridoxine 5'-phosphate + Phosphate | cytosol | - | WP_027697650.1 and WP_027697866.1 | -
Pyridoxine 5'-phosphate oxidase | O2 + Pyridoxine 5'-phosphate → Hydrogen peroxide + Pyridoxal 5'-phosphate | cytosol | 1.4.3.5 | WP_027695498.1 | -
D-alanine transaminase | D-Alanine + Pyridoxal 5'-phosphate → Pyridoxamine 5'-phosphate + Pyruvate | cytosol | - | WP_027695975.1 or WP_027696873.1 or (WP_027695975.1 and WP_027696873.1) | -
Pyridoxamine 5'-phosphate oxidase | H2O + O2 + Pyridoxamine 5'-phosphate → Hydrogen peroxide + Ammonium + Pyridoxal 5'-phosphate | cytosol | 1.4.3.5 | WP_027695498.1 | -
Alanine transaminase | L-Alanine + Pyridoxal 5'-phosphate → Pyridoxamine 5'-phosphate + Pyruvate | cytosol | - | WP_027695975.1 or WP_027696873.1 or (WP_027695975.1 and WP_027696873.1) | -
Pyridoxine 5-phosphate phosphatase | H2O + Pyridoxine 5'-phosphate → Phosphate + Pyridoxine | cytosol | 3.1.3.74 | WP_027695623.1 | -
Pyridoxine kinase | ATP + Pyridoxine → ADP + H+ + Pyridoxine 5'-phosphate | cytosol | 2.7.1.35 | - | -
Thiazole phosphate synthesis | ATP + L-Cysteine + 1-deoxy-D-xylulose 5-phosphate + L-Tyrosine → 4-Methyl-5-(2-phosphoethyl)-thiazole + L-Alanine + AMP + CO2 + H+ + H2O + Diphosphate + 4-Hydroxy-benzyl alcohol | cytosol | - | WP_027696881.1 or (WP_027695419.1 and WP_027695420.1 and WP_027695422.1 and WP_027696766.1 and WP_027696888.1 and WP_038149583.1) | -
Thiamine-phosphate diphosphorylase | 2-Methyl-4-amino-5-hydroxymethylpyrimidine diphosphate + 4-Methyl-5-(2-phosphoethyl)-thiazole + H+ → Diphosphate + Thiamin monophosphate | cytosol | 2.5.1.3 | WP_027696815.1 or WP_051241151.1 | -
Thiamine-phosphate kinase | ATP + Thiamin monophosphate → ADP + Thiamine diphosphate | cytosol | 2.7.4.16 | WP_027696881.1 or WP_027696888.1 | -
2-oxoglutarate decarboxylase | 2-Oxoglutarate + H+ + Thiamine diphosphate → CO2 + Succinate semialdehyde-thiamin diphosphate anion | cytosol | 4.1.1.71 | WP_051241299.1 | -
2-succinyl-6-hydroxy-2,4-cyclohexadiene 1-carboxylate synthase | Isochorismate + Succinate semialdehyde-thiamin diphosphate anion → 2-Succinyl-6-hydroxy-2,4-cyclohexadiene-1-carboxylate + Pyruvate + Thiamine diphosphate | cytosol | - | WP_051241299.1 | -
O-succinylbenzoate-CoA synthase | 2-Succinyl-6-hydroxy-2,4-cyclohexadiene-1-carboxylate → H2O + O-Succinylbenzoate | cytosol | 4.2.1.113 | WP_027697074.1 | -
O-succinylbenzoate-CoA ligase | ATP + CoA + O-Succinylbenzoate → AMP + Diphosphate + O-Succinylbenzoyl-CoA | cytosol | 6.2.1.26 | WP_027697075.1 | -
Naphthoate synthase | O-Succinylbenzoyl-CoA → CoA + 1,4-Dihydroxy-2-naphthoate | cytosol | 4.1.3.36 | WP_027695452.1 or WP_027696610.1 | -
Thiazole phosphate synthesis | ATP + Dehydroglycine + 1-deoxy-D-xylulose 5-phosphate + H+ + IscS with bound sulfur + NADPH → 4-Methyl-5-(2-phosphoethyl)-thiazole + AMP + CO2 + 2 H2O + IscS sulfur acceptor protein + NADP+ + Diphosphate | cytosol | - | WP_027695419.1 and WP_027695420.1 and WP_027695422.1 and WP_027696766.1 and WP_027696888.1 | -
ISC Cysteine desulfuration | L-Cysteine + IscS sulfur acceptor protein → L-Alanine + IscS with bound sulfur | cytosol | - | WP_027696766.1 | -
ISC [2Fe-2S] regeneration | [2Fe-1S] desulfurated iron-sulfur cluster + IscS with bound sulfur + IscU scaffold protein → 4 H+ + IscS sulfur acceptor protein + IscU with bound [2Fe-2S] cluster | cytosol | - | WP_027696766.1 and WP_027696767.1 | -
ISC [2Fe-2S] Synthesis II | FADH2 + 2 Fe2+ + 2 IscS with bound sulfur + IscU with bound [2Fe-2S] cluster → FAD + 6 H+ + 2 IscS sulfur acceptor protein + IscU with two bound [2Fe-2S] clusters | cytosol | - | WP_027695089.1 and WP_027696766.1 and WP_027696767.1 | -
ISC [4Fe-4S] Reduction | FADH2 + 2 H+ + IscU with two bound [2Fe-2S] clusters → FAD + IscU with bound [4Fe-4S] cluster | cytosol | - | WP_027696767.1 | -
ISC [4Fe-4S] Transfer | 4 H+ + IscU with bound [4Fe-4S] cluster → [4Fe-4S] iron-sulfur cluster + IscU scaffold protein | cytosol | - | WP_027696767.1 and WP_027696768.1 | -
Iron-sulfur cluster damage (peroxide, spontaneous) | 2 [4Fe-4S] iron-sulfur cluster + 2 H+ + Hydrogen peroxide → 2 [3Fe-4S] damaged iron-sulfur cluster + 2 Fe3+ + 2 H2O | cytosol | - | none (spontaneous) | -
Iron-sulfur cluster repair | [3Fe-4S] damaged iron-sulfur cluster + Fe2+ → [4Fe-4S] iron-sulfur cluster | cytosol | - | WP_083962818.1 | -
Lipoate synthase | [4Fe-4S] iron-sulfur cluster + 2 S-Adenosyl-L-methionine + H+ + NAD+ + Octanoate (protein bound) → [2Fe-2S] iron-sulfur cluster + 2 5'-Deoxyadenosine + 2 Fe2+ + Lipoate (protein bound) + 2 L-Methionine + NADH | cytosol | - | WP_027697517.1 | -
Biotin synthase | [2Fe-2S] iron-sulfur cluster + S-Adenosyl-L-methionine + Dethiobiotin → [2Fe-1S] desulfurated iron-sulfur cluster + Biotin + 5'-Deoxyadenosine + H+ + L-Methionine | cytosol | - | WP_027697137.1 | -
Biotin synthase | Dethiobiotin + 2 Sulfur ⇌ Biotin + Hydrogen sulfide | cytosol | 2.8.1.6 | - | -
5'-deoxyadenosine nuclosidase | 5'-Deoxyadenosine + H2O → 5'-deoxyribose + Adenine | cytosol | - | WP_027696270.1 | -
Ferrochelatase | Fe2+ + Protoporphyrin → 2 H+ + Protoheme | cytosol | 4.99.1.1 | WP_027696985.1 | -
Sirohydrochlorin ferrochelatase | Fe2+ + Sirohydrochlorin → 3 H+ + Siroheme | cytosol | 4.99.1.4 | WP_027696675.1 | -
Fe(III) reduction | FADH2 + 2 Fe3+ → FAD + 2 Fe2+ + 2 H+ | cytosol | - | WP_027695442.1 | -
ISC [2Fe-2S] Transfer | 4 H+ + IscU with bound [2Fe-2S] cluster → [2Fe-2S] iron-sulfur cluster + IscU scaffold protein | cytosol | - | WP_027696767.1 and WP_027696768.1 | -
MoaD sulfuration (nadh, assumed) | IscS with bound sulfur + MoaD Protein with bound AMP + NADH → AMP + IscS sulfur acceptor protein + MoaD Protein with thiocarboxylate + NAD+ | cytosol | - | WP_027696766.1 and WP_027697346.1 | -
Molybdopterin synthase | Cyclic pyranopterin monophosphate + Cu2+ + 2 MoaD Protein with thiocarboxylate → 5 H+ + 2 MoaD Protein with carboxylate + Molybdopterin | cytosol | - | WP_027697345.1 and WP_027697346.1 | -
Molybdopterin synthase sulfurylase | ATP + H+ + MoaD Protein with carboxylate → MoaD Protein with bound AMP + Diphosphate | cytosol | - | WP_027697544.1 | -
Molybdopterin adenylyltransferase | ATP + H+ + Molybdopterin → Adenylated molybdopterin + Diphosphate | cytosol | 2.7.7.75 | WP_027695868.1 | -
Bis-molybdenum cofactor synthase | Molybdenum cofactor + Adenylated molybdopterin → AMP + Bis-molybdenum cofactor + Cu2+ | cytosol | - | WP_027695987.1 | -
Bis-molybdopterin guanine dinucleotide synthase (single GDP) | Bis-molybdenum cofactor + GTP + H+ → Bis-molybdopterin mono-guanine dinucleotide + Diphosphate | cytosol | - | WP_027695327.1 or WP_038149527.1 | -
Bis-molybdopterin guanine dinucleotide synthase | Bis-molybdopterin mono-guanine dinucleotide + GTP + H+ → Bis-molybdopterin guanine dinucleotide + Diphosphate | cytosol | - | WP_027695327.1 or WP_038149527.1 | -
Molybdenum cofactor synthase | 2 H+ + Molybdate + Adenylated molybdopterin → AMP + Cu2+ + H2O + Molybdenum cofactor | cytosol | - | WP_027695987.1 | -
Gamma-glutamylcysteine synthetase | ATP + L-Cysteine + L-Glutamate → ADP + Gamma-L-Glutamyl-L-cysteine + H+ + Phosphate | cytosol | 6.3.2.2 | WP_027697623.1 | -
Glutathione synthetase | ATP + Gamma-L-Glutamyl-L-cysteine + Glycine → ADP + Reduced glutathione + H+ + Phosphate | cytosol | 6.3.2.3 | WP_027697683.1 | -
Formaldehyde glutathione ligase (spontaneous) | Formaldehyde + Reduced glutathione ⇌ Hydroxymethylglutathione | cytosol | 4.4.1.22 | none (spontaneous) | -
Formaldehyde dehydrogenase | Hydroxymethylglutathione + NAD+ ⇌ S-Formylglutathione + H+ + NADH | cytosol | 1.1.1, 1.1.1.284 | WP_027696818.1 | -
S-Formylglutathione hydralase | S-Formylglutathione + H2O → Formate + Reduced glutathione + H+ | cytosol | 3.1.2.12 | WP_027696819.1 | -
Glutathione oxidoreductase | Oxidized glutathione + H+ + NADPH ⇌ 2 Reduced glutathione + NADP+ | cytosol | 1.8.1.7 | WP_027696372.1 | -
Glutamyl-tRNA synthetase | ATP + L-Glutamate + TRNA (Glu) → AMP + L-Glutamyl-tRNA(Glu) + Diphosphate | cytosol | 6.1.1.24 | WP_027697472.1 | -
Glutamyl-tRNA reductase | L-Glutamyl-tRNA(Glu) + H+ + NADPH → L-Glutamate 1-semialdehyde + NADP+ + TRNA (Glu) | cytosol | 1.2.1.70 | WP_027697490.1 | -
Glutamate-1-semialdehyde aminotransferase | L-Glutamate 1-semialdehyde ⇌ 5-Amino-4-oxopentanoate | cytosol | 5.4.3.8 | WP_027696276.1 | -
Porphobilinogen synthase | 2 5-Amino-4-oxopentanoate → H+ + 2 H2O + Porphobilinogen | cytosol | 4.2.1.24 | WP_027695434.1 | -
Hydroxymethylbilane synthase | H2O + 4 Porphobilinogen → Hydroxymethylbilane + 4 Ammonium | cytosol | 4.3.1.8 | WP_038149611.1 | -
Uroporphyrinogen-III synthase | Hydroxymethylbilane → H2O + Uroporphyrinogen III | cytosol | 4.2.1.75 | WP_051241152.1 | -
Uroporphyrinogen methyltransferase | 2 S-Adenosyl-L-methionine + Uroporphyrinogen III → 2 S-Adenosyl-L-homocysteine + Dihydrosirohydrochlorin + H+ | cytosol | 2.1.1.107 | WP_027695464.1 or WP_027696675.1 | -
Sirohydrochlorin dehydrogenase (NAD) | Dihydrosirohydrochlorin + NAD+ → H+ + NADH + Sirohydrochlorin | cytosol | 1.3.1.76 | WP_027696675.1 | -
Uroporphyrinogen decarboxylase (uroporphyrinogen III) | 4 H+ + Uroporphyrinogen III → 4 CO2 + Coproporphyrinogen III | cytosol | 4.1.1.37 | WP_027695375.1 | -
Coproporphyrinogen oxidase (O2 required) | Coproporphyrinogen III + 2 H+ + O2 → 2 CO2 + 2 H2O + Protoporphyrinogen IX | cytosol | 1.3.3.3 | WP_027695024.1 | -
Protoporphyrinogen oxidase (aerobic) | 1.5 O2 + Protoporphyrinogen IX → 3 H2O + Protoporphyrin | cytosol | 1.3.3.4 | WP_027695471.1 or WP_038150246.1 | -
Protoporphyrinogen oxidase (anaerobic) | 3 Fumarate + Protoporphyrinogen IX → Protoporphyrin + 3 Succinate | cytosol | 1.3.3.4 | WP_027695471.1 | -
Oxygen Independent coproporphyrinogen-III oxidase | 2 S-Adenosyl-L-methionine + Coproporphyrinogen III → 2 CO2 + 2 5'-Deoxyadenosine + 2 L-Methionine + Protoporphyrinogen IX | cytosol | 1.3.99.22 | WP_027697695.1 or WP_027698043.1 | -
O-Phospho-4-hydroxy-L-threonine:2-oxoglutarate aminotransferase | L-Glutamate + 2-Oxo-3-hydroxy-4-phosphobutanoate ⇌ 2-Oxoglutarate + O-Phospho-4-hydroxy-L-threonine | cytosol | 2.6.1.52 | WP_027697293.1 | -
2-succinyl-5-enolpyruvyl-6-hydroxy-3-cyclohexene-1-carboxylate synthase | 2-Oxoglutarate + H+ + Isochorismate → 2-succinyl-5-enolpyruvyl-6-hydroxy-3-cyclohexene-1-carboxylate + CO2 | cytosol | 2.2.1.9 | WP_051241299.1 | -
2-succinyl-6-hydroxy-2,4-cyclohexadiene 1-carboxylate synthase | 2-succinyl-5-enolpyruvyl-6-hydroxy-3-cyclohexene-1-carboxylate → 2-Succinyl-6-hydroxy-2,4-cyclohexadiene-1-carboxylate + Pyruvate | cytosol | 4.2.99.20 | WP_038150145.1 | -
4-Hydroxy-L-threonine synthase | H2O + O-Phospho-4-hydroxy-L-threonine → 4-Hydroxy-L-threonine + Phosphate | cytosol | 4.2.3.1 | WP_027696261.1 | -
4-Hydroxy-L-threonine kinase | 4-Hydroxy-L-threonine + ATP → ADP + H+ + O-Phospho-4-hydroxy-L-threonine | cytosol | 2.7.1 | WP_027696262.1 | -
4-amino-2-methyl-5-phosphomethylpyrimidine synthetase | 5-amino-1-(5-phospho-D-ribosyl)imidazole + H2O → 4-Amino-2-methyl-5-phosphomethylpyrimidine + 2 Formate + 4 H+ | cytosol | - | WP_027695418.1 | -
Phosphomethylpyrimidine kinase | 4-Amino-2-methyl-5-phosphomethylpyrimidine + ATP → 2-Methyl-4-amino-5-hydroxymethylpyrimidine diphosphate + ADP | cytosol | 2.7.4.7 | WP_027695458.1 | -
2-Methyl-4-amino-5-hydroxymethylpyrimidine diphosphatase | 2-Methyl-4-amino-5-hydroxymethylpyrimidine diphosphate + H2O → 4-Amino-2-methyl-5-phosphomethylpyrimidine + H+ + Phosphate | cytosol | - | WP_027695991.1 | -
4-amino-2-methyl-5-phosphomethylpyrimidine synthetase | 5-amino-1-(5-phospho-D-ribosyl)imidazole + H2O + NAD+ → 4-Amino-2-methyl-5-phosphomethylpyrimidine + 2 Formate + 3 H+ + NADH | cytosol | - | WP_027695418.1 | -
Aspartate 1-decarboxylase | L-Aspartate + H+ → Beta-Alanine + CO2 | cytosol | 4.1.1.15 | WP_027697287.1 | -
Pantothenate synthase | Beta-Alanine + ATP + (R)-Pantoate → AMP + H+ + (R)-Pantothenate + Diphosphate | cytosol | 6.3.2.1 | WP_027696312.1 | -
Pantothenate kinase | ATP + (R)-Pantothenate → D-4'-Phosphopantothenate + ADP + H+ | cytosol | 2.7.1.33 | WP_027695473.1 | -
Phosphopantothenate-cysteine ligase | D-4'-Phosphopantothenate + CTP + L-Cysteine → N-((R)-4-Phosphopantothenoyl)-L-cysteine + CMP + H+ + Diphosphate | cytosol | 6.3.2.5 | WP_038150430.1 | -
Phosphopantothenoylcysteine decarboxylase | N-((R)-4-Phosphopantothenoyl)-L-cysteine + H+ → CO2 + Pantetheine 4'-phosphate | cytosol | 4.1.1.36 | WP_038150430.1 | -
Pantetheine-phosphate adenylyltransferase | ATP + H+ + Pantetheine 4'-phosphate → Dephospho-CoA + Diphosphate | cytosol | 2.7.7.3 | WP_027697998.1 | -
Dephospho-CoA kinase | ATP + Dephospho-CoA → ADP + CoA + H+ | cytosol | 2.7.1.24 | WP_027696328.1 | -
L-aspartate oxidase | L-Aspartate + Ubiquinone-8 → H+ + Iminoaspartate + Ubiquinol-8 | cytosol | - | WP_027697660.1 | -
L-aspartate oxidase | L-Aspartate + Fumarate → H+ + Iminoaspartate + Succinate | cytosol | 1.5.99 | WP_027697660.1 | -
L-aspartate oxidase | L-Aspartate + O2 → H+ + Hydrogen peroxide + Iminoaspartate | cytosol | 1.4.3.16 | WP_027697660.1 | -
Biotin synthase (ala-L producing) | L-Cysteine + Dethiobiotin → L-Alanine + Biotin + 2 H+ | cytosol | - | WP_027697137.1 | -
Biotin synthase | S-Adenosyl-L-methionine + Dethiobiotin + Sulfur → Biotin + 5'-Deoxyadenosine + H+ + L-Methionine | cytosol | 2.8.1.6 | WP_027697137.1 | -
Cobinamide adenyltransferase | ATP + Cobinamide + H+ ⇌ Adenosyl cobinamide + Inorganic triphosphate | cytosol | 2.5.1.17 | WP_027697097.1 | -
Cob(I)alamin adenosyltransferase | ATP + Cob(I)alamin + H+ ⇌ Adenosylcobalamin + Inorganic triphosphate | cytosol | 2.5.1.17 | WP_027697097.1 | -
Cobinamide adenyltransferase | ATP + Cobinamide + H2O → Adenosyl cobinamide + Phosphate + Diphosphate | cytosol | - | WP_027697097.1 | -
Cob(I)alamin adenosyltransferase | ATP + Cob(I)alamin + H2O → Adenosylcobalamin + Phosphate + Diphosphate | cytosol | 2.5.1.17 | WP_027697097.1 | -
Chorismate pyruvate lyase | Chorismate → 4-Hydroxybenzoate + Pyruvate | cytosol | 4.1.3.40 | WP_027695113.1 | -
Cyclic pyranopterin monophosphate synthase | GTP + H2O → Cyclic pyranopterin monophosphate + Diphosphate | cytosol | 4.1.99.18 | WP_027697347.1 and WP_027697349.1 | -
3,4-Dihydroxy-2-butanone-4-phosphate synthase | D-Ribulose 5-phosphate → 3,4-dihydroxy-2-butanone 4-phosphate + Formate + H+ | cytosol | 4.1.99.12 | WP_027696043.1 or WP_027696878.1 or WP_027697816.1 | -
Riboflavin synthase | 4-(1-D-Ribitylamino)-5-aminouracil + 3,4-dihydroxy-2-butanone 4-phosphate → 6,7-Dimethyl-8-(1-D-ribityl)lumazine + 2 H2O + Phosphate | cytosol | 2.5.1.78 | WP_027696879.1 | -
Riboflavin synthase | 2 6,7-Dimethyl-8-(1-D-ribityl)lumazine → 4-(1-D-Ribitylamino)-5-aminouracil + Riboflavin | cytosol | 2.5.1.9 | WP_027696877.1 or WP_027696879.1 | -
Flavin reductase | H+ + NADPH + Riboflavin → NADP+ + Reduced riboflavin | cytosol | 1.5.1.41 | WP_027695442.1 or (WP_027695414.1 and WP_027695415.1) | -
Flavin reductase (NAD) | H+ + NADH + Riboflavin → NAD+ + Reduced riboflavin | cytosol | 1.5.1.41 | WP_027695442.1 | -
Riboflavin kinase | ATP + Riboflavin → ADP + FMN + H+ | cytosol | 2.7.1.26 | WP_027695979.1 or WP_027696232.1 | -
FMN adenylyltransferase | ATP + FMN + H+ → FAD + Diphosphate | cytosol | 2.7.7.2 | WP_027696232.1 | -
FMN reductase | FMN + H+ + NADH → Reduced FMN + NAD+ | cytosol | 1.5.1.42 | WP_027695442.1 or WP_027696566.1 | -
FMN reductase | FMN + H+ + NADPH → Reduced FMN + NADP+ | cytosol | 1.5.1.39 | WP_027695442.1 or (WP_027695414.1 and WP_027695415.1) | -
1-Deoxy-D-xylulose kinase | ATP + 1-deoxy-D-xylulose → ADP + 1-deoxy-D-xylulose 5-phosphate + H+ | cytosol | 2.7.1 | WP_027695640.1 | -
Erythrose 4-phosphate dehydrogenase | D-Erythrose 4-phosphate + H2O + NAD+ ⇌ 4-Phospho-D-erythronate + 2 H+ + NADH | cytosol | 1.2.1.72 | WP_027697280.1 or WP_027697381.1 or WP_027697676.1 | -
Erythronate 4-phosphate (4per) dehydrogenase | 4-Phospho-D-erythronate + NAD+ ⇌ H+ + NADH + 2-Oxo-3-hydroxy-4-phosphobutanoate | cytosol | 1.1.1.290 | WP_027697404.1 | -
FAD reductase | FAD + H+ + NADH → FADH2 + NAD+ | cytosol | 1.5.1.45 | WP_027695442.1 | -
FAD reductase | FAD + H+ + NADPH → FADH2 + NADP+ | cytosol | 1.5.1.45 | WP_027695414.1 and WP_027695415.1 | -
GDP diphosphokinase | ATP + GDP → AMP + H+ + Guanosine 3',5'-bis(diphosphate) | cytosol | 2.7.6.5 | WP_027696466.1 or WP_027697646.1 | -
Guanosine-3',5'-bis(diphosphate) 3'-diphosphatase | H2O + Guanosine 3',5'-bis(diphosphate) → GDP + Diphosphate | cytosol | 3.1.7.2 | WP_027696466.1 | -
Glutathione hydralase (periplasmic) | Reduced glutathione + H2O → Cys-Gly + L-Glutamate | periplasm | 3.4.19, 3.4.19.13 | WP_051241265.1 | -
GTP cyclohydrolase I | GTP + H2O → 2-Amino-4-hydroxy-6-(erythro-1,2,3-trihydroxypropyl)dihydropteridine triphosphate + Formate + H+ | cytosol | 3.5.4.16 | WP_038149884.1 | -
Dihydroneopterin triphosphate pyrophosphatase | 2-Amino-4-hydroxy-6-(erythro-1,2,3-trihydroxypropyl)dihydropteridine triphosphate + H2O → Dihydroneopterin monophosphate + H+ + Diphosphate | cytosol | 3.6.1.67 | WP_027695294.1 or WP_027696240.1 or WP_027696331.1 or WP_038149951.1 or WP_038150413.1 | -
Dihydroneopterin monophosphate dephosphorylase | Dihydroneopterin monophosphate + H2O → Dihydroneopterin + Phosphate | cytosol | 3.6.1.- | WP_027695294.1 or WP_027696240.1 or WP_038150413.1 | -
Dihydroneopterin aldolase reversible | Dihydroneopterin ⇌ 6-hydroxymethyl dihydropterin + Glycolaldehyde | cytosol | 4.1.2.25 | WP_027697810.1 | -
6-hydroxymethyl-dihydropterin pyrophosphokinase | 6-hydroxymethyl dihydropterin + ATP → 6-hydroxymethyl-dihydropterin pyrophosphate + AMP + H+ | cytosol | 2.7.6.3 | WP_027696310.1 | -
GTP cyclohydrolase II (25drapp) | GTP + 3 H2O → 2,5-Diamino-6-(ribosylamino)-4-(3H)-pyrimidinone 5'-phosphate + Formate + 2 H+ + Diphosphate | cytosol | 3.5.4.25 | WP_027696043.1 or WP_027696878.1 | -
Diaminohydroxyphosphoribosylaminopryrimidine deaminase (25drapp) | 2,5-Diamino-6-(ribosylamino)-4-(3H)-pyrimidinone 5'-phosphate + H+ + H2O → 5-Amino-6-(5'-phosphoribosylamino)uracil + Ammonium | cytosol | 3.5.4.26 | WP_027696876.1 | -
5-amino-6-(5-phosphoribosylamino)uracil reductase | 5-Amino-6-(5'-phosphoribosylamino)uracil + H+ + NADPH → 5-Amino-6-(5'-phosphoribitylamino)uracil + NADP+ | cytosol | 1.1.1.193 | WP_027696876.1 | -
Pyrimidine phosphatase | 5-Amino-6-(5'-phosphoribitylamino)uracil + H2O → 4-(1-D-Ribitylamino)-5-aminouracil + Phosphate | cytosol | 3.1.3.- | - | -
GTP diphosphokinase | ATP + GTP → AMP + Guanosine 3'-diphosphate 5'-triphosphate + H+ | cytosol | 2.7.6.5 | WP_027697646.1 | -
Guanosine 3'-diphosphate 5'-triphosphate 3'-diphosphatase | Guanosine 3'-diphosphate 5'-triphosphate + H2O → GTP + Diphosphate | cytosol | 3.1.7.2 | WP_027696466.1 | -
Guanosine-5'-triphosphate,3'-diphosphate diphosphatase | Guanosine 3'-diphosphate 5'-triphosphate + H2O → H+ + Phosphate + Guanosine 3',5'-bis(diphosphate) | cytosol | 3.6.1.40 | WP_027695435.1 or WP_027696749.1 | -
Hydroxyethylthiazole kinase | 4-Methyl-5-(2-hydroxyethyl)-thiazole + ATP → 4-Methyl-5-(2-phosphoethyl)-thiazole + ADP + H+ | cytosol | 2.7.1.50 | WP_027696814.1 | -
Hydroxymethylpyrimidine kinase (ATP) | 4-Amino-5-hydroxymethyl-2-methylpyrimidine + ATP → 4-Amino-2-methyl-5-phosphomethylpyrimidine + ADP + H+ | cytosol | 2.7.1.49 | WP_027695458.1 or WP_051241292.1 | -
Isochorismate synthase | Chorismate ⇌ Isochorismate | cytosol | 5.4.4.2 | WP_027697072.1 | -
Lipoate-ATP adenylate transferase | ATP + Lipoate → Lipoyl-AMP + Diphosphate | cytosol | 2.7.7.63 | WP_027695832.1 | -
Lipoyl-adenylate protein ligase | Lipoyl-AMP → AMP + Lipoate (protein bound) | cytosol | - | WP_027695832.1 | -
Lipoyl(octanoyl) transferase | H+ + Octanoyl-ACP (n-C8:0ACP) → Acyl carrier protein + Octanoate (protein bound) | cytosol | - | WP_051241340.1 | -
3-methyl-2-oxobutanoate hydroxymethyltransferase | 3-Methyl-2-oxobutanoate + H2O + 5,10-Methylenetetrahydrofolate → 2-Dehydropantoate + 5,6,7,8-Tetrahydrofolate | cytosol | 2.1.2.11 | WP_027696311.1 | -
2-dehydropantoate 2-reductase | 2-Dehydropantoate + H+ + NADPH → NADP+ + (R)-Pantoate | cytosol | 1.1.1.169 | WP_027696352.1 or WP_027697541.1 | -
NAD diphosphatase | H2O + NAD+ → AMP + 2 H+ + NMN | cytosol | 3.6.1.9 | WP_027695376.1 or WP_027696975.1 | -
Nicotinamide-nucleotide adenylyltransferase | ATP + H+ + NMN → NAD+ + Diphosphate | cytosol | 2.7.7.18 | WP_051241216.1 | -
NAD kinase | ATP + NAD+ → ADP + H+ + NADP+ | cytosol | 2.7.1.23 | WP_027696836.1 | -
NAD synthase (nh3) | ATP + Deamino-NAD+ + Ammonium → AMP + H+ + NAD+ + Diphosphate | cytosol | 6.3.1.5 | WP_027695962.1 | -
Nmn hydrolysis | H2O + NMN → Phosphate + N Ribosylnicotinamide C11H15N2O5 | extracellular space | 3.1.3.5 | WP_027695415.1 or WP_027695919.1 | -
Nicotinamidase | H2O + Nicotinamide → Nicotinate + Ammonium | cytosol | 3.5.1.19 | WP_027695712.1 | -
Nicotinic acid mononucleotide pyrophosphorylase | ATP + H2O + Nicotinate + 5-Phospho-alpha-D-ribose 1-diphosphate → ADP + Nicotinate D-ribonucleotide + Phosphate + Diphosphate | cytosol | 6.3.4.21 | WP_027697557.1 | -
Octanoate non-lipoylated apo domain ligase | ATP + H+ + Octanoate (n-C8:0) → AMP + Octanoate (protein bound) + Diphosphate | cytosol | - | WP_027695832.1 | -
Ribosylnicotinamide kinase | ATP + N Ribosylnicotinamide C11H15N2O5 → ADP + H+ + NMN | cytosol | 2.7.1.22 | - | -
Tyrosine lyase | S-Adenosyl-L-methionine + NADPH + L-Tyrosine → P-Cresol + 5'-Deoxyadenosine + Dehydroglycine + H+ + L-Methionine + NADP+ | cytosol | 4.1.99.19 | WP_038149583.1 | -

Subsystem: Cofactor and Prosthetic Group Biosynthesis